Organism: Peptoniphilus faecalis. Proteins placed by automatic annotation (unreviewed entries).

Sub-pathway: (S)-tetrahydrodipicolinate from L-aspartate
Step 1 of 4: aspartate kinase (EC 2.7.2.4). Genes: HKO22_08525 (A0A848R8Y3)
  L-aspartate + ATP = 4-phospho-L-aspartate + ADP [RHEA:23776]
Step 2 of 4: aspartate-semialdehyde dehydrogenase (EC 1.2.1.11). Genes: asd (HKO22_08520, A0A848RKT2)
  L-aspartate 4-semialdehyde + phosphate + NADP(+) = 4-phospho-L-aspartate + NADPH + H(+) [RHEA:24284]
Step 3 of 4: 4-hydroxy-tetrahydrodipicolinate synthase (EC 4.3.3.7). Genes: dapA (HKO22_08540, A0A848RG32)
  L-aspartate 4-semialdehyde + pyruvate = (2S,4S)-4-hydroxy-2,3,4,5-tetrahydrodipicolinate + H2O + H(+) [RHEA:34171]
Step 4 of 4: 4-hydroxy-tetrahydrodipicolinate reductase (EC 1.17.1.8). Genes: dapB (HKO22_08535, A0A848RK21)
  (S)-2,3,4,5-tetrahydrodipicolinate + NADP(+) + H2O = (2S,4S)-4-hydroxy-2,3,4,5-tetrahydrodipicolinate + NADPH + H(+) [RHEA:35331]
  (S)-2,3,4,5-tetrahydrodipicolinate + NAD(+) + H2O = (2S,4S)-4-hydroxy-2,3,4,5-tetrahydrodipicolinate + NADH + H(+) [RHEA:35323]

Sub-pathway: DL-2,6-diaminopimelate from (S)-tetrahydrodipicolinate
Step 1 of 1: diaminopimelate dehydrogenase (EC 1.4.1.16). Genes: HKO22_08530 (A0A848RD44)
  meso-2,6-diaminopimelate + NADP(+) + H2O = (S)-2-amino-6-oxoheptanedioate + NH4(+) + NADPH + H(+) [RHEA:13561]

Sub-pathway: L-lysine from DL-2,6-diaminopimelate
Step 1 of 1: diaminopimelate decarboxylase (EC 4.1.1.20). Genes: lysA (HKO22_08550, A0A848RNC2)
  meso-2,6-diaminopimelate + H(+) = L-lysine + CO2 [RHEA:15101]

Sub-pathway: LL-2,6-diaminopimelate from (S)-tetrahydrodipicolinate (succinylase route)
Step 3 of 3: succinyl-diaminopimelate desuccinylase (EC 3.5.1.18). Genes: HKO22_05935 (A0A848RJB6)
  N-succinyl-(2S,6S)-2,6-diaminopimelate + H2O = (2S,6S)-2,6-diaminopimelate + succinate [RHEA:22608]

Not placed at a step:
Other members. Genes: HKO22_08545 (A0ACD6B010)

Pathway: L-lysine biosynthesis via DAP pathway (amino-acid biosynthesis) in Peptoniphilus faecalis.
